# Integrated stress response (ISR) signaling pathway - Candidatus Planktophila vernalis
KEGG pathway pvn04156
Organism: Candidatus Planktophila vernalis (Prokaryotes > Bacteria > Actinomycetota > Planktophila)
Genes are placed on KEGG's reference pathway by orthology. The organism may not use every step.
Class: Cellular Processes > Cell growth and death

[Genes]
  A7sIIA15_00890: tRNA-Met [K14230]
  A7sIIA15_01340: tRNA-Met [K14230]
  A7sIIA15_02205: tRNA-Met [K14230]
  A7sIIA15_06835: molecular chaperone DnaK [K04043]
  A7sIIA15_01270: chaperonin GroEL [K04077; EC 5.6.1.7]
  A7sIIA15_06305: chaperonin GroEL [K04077; EC 5.6.1.7]
